# Base excision repair - Thermoanaerobacter pseudethanolicus
KEGG pathway tpd03410
Organism: Thermoanaerobacter pseudethanolicus (Prokaryotes > Bacteria > Clostridia > Thermoanaerobacter)
Projected from a reference pathway through KEGG orthologs, so not all of it need apply to this organism.
Class: Genetic Information Processing > Replication and repair

Base excision repair (BER) is the predominant DNA damage repair pathway for the processing of small base lesions, derived from oxidation and alkylation damages. BER is normally defined as DNA repair initiated by lesion-specific DNA glycosylases and completed by either of the two sub-pathways: short-patch BER where only one nucleotide is replaced and long-patch BER where 2-13 nucleotides are replaced. Each sub-pathway of BER relies on the formation of protein complexes that assemble at the site of the DNA lesion and facilitate repair in a coordinated fashion. This process of complex formation appears to provide an increase in specificity and efficiency to the BER pathway, thereby facilitating the maintenance of genome integrity by preventing the accumulation of highly toxic repair intermediates.

## Genes
  Teth39_1728: 8-oxoguanine DNA glycosylase domain protein [K03660; EC 3.2.2.-, 4.2.99.18]
  Teth39_0724: endonuclease III [K10773; EC 3.2.2.-, 4.2.99.18]
  Teth39_2153: DNA-3-methyladenine glycosylase I [K01246; EC 3.2.2.20]
  Teth39_2169: phage SPO1 DNA polymerase-related protein [K21929; EC 3.2.2.27]
  Teth39_1081: Xylose isomerase domain protein TIM barrel [K01151; EC 3.1.21.2]
  Teth39_1026: single-stranded-DNA-specific exonuclease RecJ [K07462; EC 3.1.-.-]
  Teth39_1694: DNA ligase, NAD-dependent [K01972; EC 6.5.1.2]
